Pathway: Cobalamin transport and metabolism - Streptomyces ficellus
KEGG pathway sfic04980
Organism: Streptomyces ficellus (Prokaryotes > Bacteria > Actinomycetota > Streptomyces)
Projected from a reference pathway through KEGG orthologs, so not all of it need apply to this organism.
Class: Organismal Systems > Digestive system

[Interactions and regulation (reference wiring, genes placed by orthology)]
- EIZ62_09715 [MMAB] activates Cob(II)alamin by binding.
- Cobamide coenzyme activates EIZ62_02485 [MUT]/EIZ62_02490 [MUT].
- Cobamide coenzyme binds meaB.
- meaB binds EIZ62_02485 [MUT]/EIZ62_02490 [MUT].

[Genes]
- EIZ62_09715: cob(I)yrinic acid a,c-diamide adenosyltransferase [K00798; EC 2.5.1.17]
- meaB (EIZ62_02495): methylmalonyl Co-A mutase-associated GTPase MeaB [K07588; EC 3.6.5.-]
- meaB (EIZ62_09535): methylmalonyl Co-A mutase-associated GTPase MeaB [K07588; EC 3.6.5.-]
- EIZ62_02485: methylmalonyl-CoA mutase [K01847; EC 5.4.99.2]
- EIZ62_02490: methylmalonyl-CoA mutase [K01847; EC 5.4.99.2]
- metH (EIZ62_03975): methionine synthase [K00548; EC 2.1.1.13]
- metH (EIZ62_26960): methionine synthase [K00548; EC 2.1.1.13]
